TRNA-queuosine biosynthesis in Pisciglobus halotolerans

Class: tRNA modification. Proteins placed by automatic annotation (unreviewed entries).

Member: tRNA-guanosine(34) preQ1 transglycosylase (EC 2.4.2.29). Genes: tgt (SAMN04489868_12213, A0A1I3CS23)
  7-aminomethyl-7-carbaguanine + guanosine(34) in tRNA = 7-aminomethyl-7-carbaguanosine(34) in tRNA + guanine [RHEA:24104]
Member: S-adenosylmethionine:tRNA ribosyltransferase-isomerase (EC 2.4.99.17). Genes: queA (SAMN04489868_12215, A0A1I3CSE1)
  7-aminomethyl-7-carbaguanosine(34) in tRNA + S-adenosyl-L-methionine = epoxyqueuosine(34) in tRNA + adenine + L-methionine + 2 H(+) [RHEA:32155]
